MapMan bin: RNA processing > pre-mRNA splicing > spliceosome assembly and disassembly > Intron-Lariat Spliceosome (ILS) complex > component ILP1
Species: Oryza alta
Database: MapMan bin assignment (PLAZA 5.0)
Identifier: 16.2.7.3.1
Parent bin: RNA processing > pre-mRNA splicing > spliceosome assembly and disassembly > Intron-Lariat Spliceosome (ILS) complex

Genes assigned to this bin (2):
- GWHGAZTO027653
- GWHGAZTO077512
